# Purine metabolism - Halorhodospira halochloris
KEGG pathway hhk00230
Organism: Halorhodospira halochloris (Prokaryotes > Bacteria > other Gammaproteobacteria > Halorhodospira)
Derived from the reference map by orthology, which does not show that the pathway is active here.
Class: Metabolism > Nucleotide metabolism

[De novo purine biosynthesis, PRPP + glutamine => IMP (module M00048, complete in this genome)]
Step 1: 5-Phospho-alpha-D-ribose 1-diphosphate + L-Glutamine => 5-Phosphoribosylamine. 5-Phosphoribosylamine + Diphosphate + L-Glutamate <=> L-Glutamine + 5-Phospho-alpha-D-ribose 1-diphosphate + H2O (R01072, EC 2.4.2.14). Catalysed by amidophosphoribosyltransferase: purF (HH1059_10290).
Step 2: 5-Phosphoribosylamine => 5'-Phosphoribosylglycinamide. ATP + 5-Phosphoribosylamine + Glycine <=> ADP + Orthophosphate + 5'-Phosphoribosylglycinamide (R04144, EC 6.3.4.13). Catalysed by phosphoribosylamine---glycine ligase: purD (HH1059_17030).
Step 3: 5'-Phosphoribosylglycinamide => 5'-Phosphoribosyl-N-formylglycinamide. 10-Formyltetrahydrofolate + 5'-Phosphoribosylglycinamide <=> Tetrahydrofolate + 5'-Phosphoribosyl-N-formylglycinamide (R04325, EC 2.1.2.2). Catalysed by phosphoribosylglycinamide formyltransferase 1: purN (HH1059_04730).
Step 4: 5'-Phosphoribosyl-N-formylglycinamide => 2-(Formamido)-N1-(5'-phosphoribosyl)acetamidine. ATP + 5'-Phosphoribosyl-N-formylglycinamide + L-Glutamine + H2O <=> ADP + Orthophosphate + 2-(Formamido)-N1-(5'-phosphoribosyl)acetamidine + L-Glutamate (R04463, EC 6.3.5.3). Catalysed by phosphoribosylformylglycinamidine synthase: purL (HH1059_02600).
Step 5: 2-(Formamido)-N1-(5'-phosphoribosyl)acetamidine => Aminoimidazole ribotide. ATP + 2-(Formamido)-N1-(5'-phosphoribosyl)acetamidine <=> ADP + Orthophosphate + Aminoimidazole ribotide (R04208, EC 6.3.3.1). Catalysed by phosphoribosylformylglycinamidine cyclo-ligase: purM (HH1059_04740).
Step 6: Aminoimidazole ribotide => 5-Carboxyamino-1-(5-phospho-D-ribosyl)imidazole. ATP + Aminoimidazole ribotide + HCO3- <=> ADP + Orthophosphate + 5-Carboxyamino-1-(5-phospho-D-ribosyl)imidazole (R07404, EC 6.3.4.18). Catalysed by 5-(carboxyamino)imidazole ribonucleotide synthase: purK (HH1059_18030).
Step 7: 5-Carboxyamino-1-(5-phospho-D-ribosyl)imidazole <=> 1-(5-Phospho-D-ribosyl)-5-amino-4-imidazolecarboxylate (R07405, EC 5.4.99.18). Catalysed by 5-(carboxyamino)imidazole ribonucleotide mutase: purE (HH1059_18040).
Step 8: 1-(5-Phospho-D-ribosyl)-5-amino-4-imidazolecarboxylate <=> 1-(5'-Phosphoribosyl)-5-amino-4-(N-succinocarboxamide)-imidazole. ATP + 1-(5-Phospho-D-ribosyl)-5-amino-4-imidazolecarboxylate + L-Aspartate <=> ADP + Orthophosphate + 1-(5'-Phosphoribosyl)-5-amino-4-(N-succinocarboxamide)-imidazole (R04591, EC 6.3.2.6). Catalysed by phosphoribosylaminoimidazole-succinocarboxamide synthase: purC (HH1059_02800).
Step 9: 1-(5'-Phosphoribosyl)-5-amino-4-(N-succinocarboxamide)-imidazole <=> 1-(5'-Phosphoribosyl)-5-amino-4-imidazolecarboxamide. 1-(5'-Phosphoribosyl)-5-amino-4-(N-succinocarboxamide)-imidazole <=> Fumarate + 1-(5'-Phosphoribosyl)-5-amino-4-imidazolecarboxamide (R04559, EC 4.3.2.2). Catalysed by adenylosuccinate lyase: HH1059_15920.
Step 10: 1-(5'-Phosphoribosyl)-5-amino-4-imidazolecarboxamide => 1-(5'-Phosphoribosyl)-5-formamido-4-imidazolecarboxamide. 10-Formyltetrahydrofolate + 1-(5'-Phosphoribosyl)-5-amino-4-imidazolecarboxamide <=> Tetrahydrofolate + 1-(5'-Phosphoribosyl)-5-formamido-4-imidazolecarboxamide (R04560, EC 2.1.2.3). Catalysed by phosphoribosylaminoimidazolecarboxamide formyltransferase / IMP cyclohydrolase: purH (HH1059_17040).
Step 11: 1-(5'-Phosphoribosyl)-5-formamido-4-imidazolecarboxamide <=> IMP. IMP + H2O <=> 1-(5'-Phosphoribosyl)-5-formamido-4-imidazolecarboxamide (R01127, EC 3.5.4.10). Catalysed by phosphoribosylaminoimidazolecarboxamide formyltransferase / IMP cyclohydrolase: purH.

[Guanine ribonucleotide biosynthesis, IMP => GDP,GTP (module M00050, complete in this genome)]
Step 1: IMP => Xanthosine 5'-phosphate. IMP + NAD+ + H2O <=> Xanthosine 5'-phosphate + NADH + H+ (R01130, EC 1.1.1.205). Catalysed by IMP dehydrogenase: guaB (HH1059_14740).
Step 2: Xanthosine 5'-phosphate => GMP. ATP + Xanthosine 5'-phosphate + Ammonia <=> AMP + Diphosphate + GMP (R01230, EC 6.3.5.2). Catalysed by GMP synthase (glutamine-hydrolysing): guaA_1 (HH1059_10490), guaA_2 (HH1059_14730). Alternatively: ATP + Xanthosine 5'-phosphate + L-Glutamine + H2O <=> AMP + Diphosphate + GMP + L-Glutamate (R01231, EC 6.3.5.2). Catalysed by GMP synthase (glutamine-hydrolysing): guaA_1, guaA_2.
Step 3: GMP <=> GDP. ATP + GMP <=> ADP + GDP (R00332, EC 2.7.4.8). Catalysed by guanylate kinase: gmk (HH1059_23790).
Step 4: GDP <=> GTP. ATP + GDP <=> ADP + GTP (R00330, EC 2.7.4.6). Catalysed by nucleoside-diphosphate kinase: ndk (HH1059_10340).

[Adenine ribonucleotide biosynthesis, IMP => ADP,ATP (module M00049, complete in this genome)]
Step 1: IMP => N6-(1,2-Dicarboxyethyl)-AMP. GTP + IMP + L-Aspartate <=> GDP + Orthophosphate + N6-(1,2-Dicarboxyethyl)-AMP (R01135, EC 6.3.4.4). Catalysed by adenylosuccinate synthase: purA (HH1059_05140).
Step 2: N6-(1,2-Dicarboxyethyl)-AMP => AMP. N6-(1,2-Dicarboxyethyl)-AMP <=> Fumarate + AMP (R01083, EC 4.3.2.2). Catalysed by adenylosuccinate lyase: HH1059_15920.
Step 3: AMP <=> ADP. ATP + AMP <=> 2 ADP (R00127, EC 2.7.4.3). Catalysed by adenylate kinase: adK (HH1059_10410).
Step 4: ADP <=> ATP. ATP + NDP <=> ADP + Nucleoside triphosphate (R00331, EC 2.7.4.6). Catalysed by nucleoside-diphosphate kinase: ndk.

[Deoxyribonucleotide biosynthesis, ADP/GDP/CDP/UDP => dATP/dGTP/dCTP/dUTP (module M00053, partly present)]
Step 1: ADP => dADP. dADP + Thioredoxin disulfide + H2O <=> Thioredoxin + ADP (R02017, EC 1.17.4.1). Catalysed by ribonucleoside-diphosphate reductase alpha chain: HH1059_21050.
Step 2: dADP <=> dATP. ATP + dADP <=> ADP + dATP (R01137, EC 2.7.4.6). Catalysed by nucleoside-diphosphate kinase: ndk.
Step 3: New starting compound: GDP => dGDP. dGDP + Thioredoxin disulfide + H2O <=> GDP + Thioredoxin (R02019, EC 1.17.4.1). Catalysed by ribonucleoside-diphosphate reductase alpha chain: HH1059_21050.
Step 4: dGDP <=> dGTP. ATP + dGDP <=> ADP + dGTP (R01857, EC 2.7.4.6). Catalysed by nucleoside-diphosphate kinase: ndk.
Step 5: New starting compound: CDP => dCDP. dCDP + Thioredoxin disulfide + H2O <=> Thioredoxin + CDP (R02024, EC 1.17.4.1). Catalysed by ribonucleoside-diphosphate reductase alpha chain: HH1059_21050.
Step 6: dCDP => dCTP. ATP + dCDP <=> ADP + dCTP (R02326, EC 2.7.4.6). Catalysed by nucleoside-diphosphate kinase: ndk.
Step 7: New starting compound: UDP => dUDP. dUDP + Thioredoxin disulfide + H2O <=> Thioredoxin + UDP (R02018, EC 1.17.4.1). Catalysed by ribonucleoside-diphosphate reductase alpha chain: HH1059_21050.
Step 8: dUDP => dUTP. ATP + dUDP <=> ADP + dUTP (R02331, EC 2.7.4.6). Catalysed by nucleoside-diphosphate kinase: ndk.

[Adenine ribonucleotide degradation, AMP => Urate (module M00958, partly present)]
Step 1: AMP => IMP. Reaction R00181. No gene is listed for this step.
Step 2: IMP => Inosine. IMP + H2O <=> Inosine + Orthophosphate (R01126, EC 3.1.3.5). Catalysed by 5'/3'-nucleotidase: surE (HH1059_07900).
Step 3: From the substrate of step 1: AMP => Adenosine. AMP + H2O <=> Adenosine + Orthophosphate (R00183, EC 3.1.3.5). Catalysed by 5'/3'-nucleotidase: surE.
Step 4: Adenosine => Inosine. Adenosine + H2O <=> Inosine + Ammonia (R01560, EC 3.5.4.4). Catalysed by adenosine deaminase: HH1059_20590; purine-nucleoside/S-methyl-5'-thioadenosine phosphorylase / adenosine deaminase: yfiH (HH1059_02220).
Step 5: Inosine <=> Hypoxanthine. Inosine + Orthophosphate <=> Hypoxanthine + alpha-D-Ribose 1-phosphate (R01863, EC 2.4.2.1). Catalysed by purine-nucleoside/S-methyl-5'-thioadenosine phosphorylase / adenosine deaminase: yfiH.
Step 6: Hypoxanthine => Xanthine. Reaction R01768 or R01769. No gene is listed for this step.
Step 7: Xanthine => Urate. Reaction R02103 or R02107. No gene is listed for this step.

[Guanine ribonucleotide degradation, GMP => Urate (module M00959, partly present)]
Step 1: GMP => Guanosine. GMP + H2O <=> Guanosine + Orthophosphate (R01227, EC 3.1.3.5). Catalysed by 5'/3'-nucleotidase: surE.
Step 2: Guanosine <=> Guanine. Guanosine + Orthophosphate <=> Guanine + alpha-D-Ribose 1-phosphate (R02147, EC 2.4.2.1). Catalysed by purine-nucleoside/S-methyl-5'-thioadenosine phosphorylase / adenosine deaminase: yfiH.
Step 3: Guanine => Xanthine. Reaction R01676. No gene is listed for this step.
Step 4: Xanthine => Urate. Reaction R02103 or R02107. No gene is listed for this step.

[Further reactions]
  D-Ribose 5-phosphate => 5-Phospho-alpha-D-ribose 1-diphosphate. ATP + D-Ribose 5-phosphate <=> AMP + 5-Phospho-alpha-D-ribose 1-diphosphate (R01049, EC 2.7.6.1). Catalysed by ribose-phosphate pyrophosphokinase: prs (HH1059_24040).
  Hypoxanthine => IMP. IMP + Diphosphate <=> Hypoxanthine + 5-Phospho-alpha-D-ribose 1-diphosphate (R01132, EC 2.4.2.8). Catalysed by hypoxanthine phosphoribosyltransferase: HH1059_12630.
  dAMP <=> dADP. ATP + dAMP <=> ADP + dADP (R01547, EC 2.7.4.3). Catalysed by adenylate kinase: adK.
  dAMP <=> Deoxyadenosine. dAMP + H2O <=> Deoxyadenosine + Orthophosphate (R02088, EC 3.1.3.5). Catalysed by 5'/3'-nucleotidase: surE.
  Deoxyadenosine => Deoxyinosine. Deoxyadenosine + H2O <=> Deoxyinosine + Ammonia (R02556, EC 3.5.4.4). Catalysed by adenosine deaminase: HH1059_20590.
  Adenosine <=> AMP. ATP + Adenosine <=> ADP + AMP (R00185, EC 2.7.1.20). Catalysed by adenosine kinase: HH1059_00320.
  Adenosine <=> Adenine. Adenosine + Orthophosphate <=> Adenine + alpha-D-Ribose 1-phosphate (R01561, EC 2.4.2.1). Catalysed by purine-nucleoside/S-methyl-5'-thioadenosine phosphorylase / adenosine deaminase: yfiH.
  Xanthine => Xanthosine 5'-phosphate. Xanthosine 5'-phosphate + Diphosphate <=> Xanthine + 5-Phospho-alpha-D-ribose 1-diphosphate (R02142, EC 2.4.2.8). Catalysed by hypoxanthine phosphoribosyltransferase: HH1059_12630.
  Xanthosine 5'-phosphate => Xanthosine. Xanthosine 5'-phosphate + H2O <=> Xanthosine + Orthophosphate (R02719, EC 3.1.3.5). Catalysed by 5'/3'-nucleotidase: surE.
  P1,P4-Bis(5'-adenosyl)tetraphosphate => ADP. P1,P4-Bis(5'-adenosyl)tetraphosphate + H2O <=> 2 ADP (R00125, EC 3.6.1.41). Catalysed by bis(5'-nucleosyl)-tetraphosphatase (symmetrical): apaH (HH1059_00310).
  P1,P4-Bis(5'-adenosyl)tetraphosphate => ATP. P1,P4-Bis(5'-adenosyl)tetraphosphate + H2O <=> ATP + AMP (R00184, EC 3.6.1.17). Catalysed by bis(5'-nucleosidyl)-tetraphosphatase: HH1059_24780.
  ATP => AMP. ATP + H2O <=> AMP + Diphosphate (R00087, EC 3.6.1.9). Catalysed by nucleoside triphosphate diphosphatase: HH1059_08460.
  ATP => 3',5'-Cyclic AMP. ATP <=> 3',5'-Cyclic AMP + Diphosphate (R00089, EC 4.6.1.1). Catalysed by adenylate cyclase: HH1059_12600, gidA (HH1059_13090).
  3',5'-Cyclic AMP => AMP. 3',5'-Cyclic AMP + H2O <=> AMP (R00191, EC 3.1.4.53). Catalysed by 3',5'-cyclic-AMP phosphodiesterase: cpdA (HH1059_05270).
  ATP => dATP. ATP + Formate <=> dATP + CO2 + H2O (R11634, EC 1.1.98.6). Catalysed by ribonucleoside-triphosphate reductase (formate): HH1059_08830.
  Guanine => GMP. GMP + Diphosphate <=> Guanine + 5-Phospho-alpha-D-ribose 1-diphosphate (R01229, EC 2.4.2.8). Catalysed by hypoxanthine phosphoribosyltransferase: HH1059_12630.
  dGTP => dGMP. dGTP + H2O <=> dGMP + Diphosphate (R01855, EC 3.6.1.-). Catalysed by XTP/dITP diphosphohydrolase: yggV (HH1059_23750).
  dGMP <=> Deoxyguanosine. dGMP + H2O <=> Deoxyguanosine + Orthophosphate (R01968, EC 3.1.3.5). Catalysed by 5'/3'-nucleotidase: surE.
  dGMP <=> dGDP. ATP + dGMP <=> ADP + dGDP (R02090, EC 2.7.4.8). Catalysed by guanylate kinase: gmk.
  N6-Succino-2-amino-2'-deoxyadenylate => dZMP. N6-Succino-2-amino-2'-deoxyadenylate <=> dZMP + Fumarate (R12851, EC 4.3.2.2). Catalysed by adenylosuccinate lyase: HH1059_15920.
  dZMP => dZDP. dZMP + ATP <=> dZDP + ADP (R12852, EC 2.7.4.8). Catalysed by guanylate kinase: gmk.
  dZDP => dZTP. dZDP + ATP <=> dZTP + ADP (R12853, EC 2.7.4.6). Catalysed by nucleoside-diphosphate kinase: ndk.
  dGTP => Deoxyguanosine. dGTP + H2O <=> Deoxyguanosine + Triphosphate (R01856, EC 3.1.5.1). Catalysed by dGTPase: HH1059_02000.
  GTP => GMP. GTP + H2O <=> GMP + Diphosphate (R00426, EC 3.6.1.9). Catalysed by nucleoside triphosphate diphosphatase: HH1059_08460.
  GTP => Guanosine 3'-diphosphate 5'-triphosphate. ATP + GTP <=> AMP + Guanosine 3'-diphosphate 5'-triphosphate (R00429, EC 2.7.6.5). Catalysed by GTP pyrophosphokinase: HH1059_11410; GTP diphosphokinase / guanosine-3',5'-bis(diphosphate) 3'-diphosphatase: spoT (HH1059_23720).
  Guanosine 3'-diphosphate 5'-triphosphate <=> Guanosine 3',5'-bis(diphosphate). Guanosine 3'-diphosphate 5'-triphosphate + H2O <=> Guanosine 3',5'-bis(diphosphate) + Orthophosphate (R03409, EC 3.6.1.11, 3.6.1.40). Catalysed by exopolyphosphatase / guanosine-5'-triphosphate,3'-diphosphate pyrophosphatase: ppx (HH1059_07020).
  Guanosine 3',5'-bis(diphosphate) <=> GDP. Guanosine 3',5'-bis(diphosphate) + H2O <=> GDP + Diphosphate (R00336, EC 3.1.7.2). Catalysed by GTP diphosphokinase / guanosine-3',5'-bis(diphosphate) 3'-diphosphatase: spoT.
  GTP => 3',5'-Cyclic GMP. GTP <=> 3',5'-Cyclic GMP + Diphosphate (R00434, EC 4.6.1.1). Catalysed by adenylate cyclase: HH1059_12600, gidA.
  GTP => P1,P4-Bis(5'-guanosyl) tetraphosphate. P1,P4-Bis(5'-guanosyl) tetraphosphate + H2O <=> GTP + GMP (R01232, EC 3.6.1.17). Catalysed by bis(5'-nucleosidyl)-tetraphosphatase: HH1059_24780.
  GTP => dGTP. GTP + Formate <=> dGTP + CO2 + H2O (R11633, EC 1.1.98.6). Catalysed by ribonucleoside-triphosphate reductase (formate): HH1059_08830.
  IDP <=> ITP. ATP + IDP <=> ADP + ITP (R00722, EC 2.7.4.6). Catalysed by nucleoside-diphosphate kinase: ndk.
  ITP => IMP. ITP + H2O <=> IMP + Diphosphate (R00720, EC 3.6.1.66). Catalysed by XTP/dITP diphosphohydrolase: yggV; nucleoside triphosphate diphosphatase: HH1059_08460.
  ADP-ribose => D-Ribose 5-phosphate. ADP-ribose + H2O <=> AMP + D-Ribose 5-phosphate (R01054, EC 3.6.1.13, 3.6.1.-). Catalysed by ADP-ribose diphosphatase: HH1059_15940; ADP compounds hydrolase: nudE (HH1059_17890).
  alpha-D-Ribose 1-phosphate <=> D-Ribose 5-phosphate (R01057, EC 5.4.2.2). Catalysed by phosphomannomutase / phosphoglucomutase: algC (HH1059_01600).
  P1,P4-Bis(5'-xanthosyl) tetraphosphate => XTP. P1,P4-Bis(5'-xanthosyl) tetraphosphate + H2O <=> XTP + Xanthosine 5'-phosphate (R02805, EC 3.6.1.17). Catalysed by bis(5'-nucleosidyl)-tetraphosphatase: HH1059_24780.
  XTP => Xanthosine 5'-phosphate. XTP + H2O <=> Xanthosine 5'-phosphate + Diphosphate (R02720, EC 3.6.1.66). Catalysed by XTP/dITP diphosphohydrolase: yggV.
  dIDP <=> dITP. ATP + dIDP <=> ADP + dITP (R03530, EC 2.7.4.6). Catalysed by nucleoside-diphosphate kinase: ndk.
  dITP => 2'-Deoxyinosine 5'-phosphate. dITP + H2O <=> 2'-Deoxyinosine 5'-phosphate + Diphosphate (R03531, EC 3.6.1.66). Catalysed by XTP/dITP diphosphohydrolase: yggV.
  3'-AMP => Adenosine. 3'-AMP + H2O <=> Adenosine + Orthophosphate (R01562, EC 3.1.3.6). Catalysed by 5'/3'-nucleotidase: surE.
  Guanosine 3'-phosphate => Guanosine. Guanosine 3'-phosphate + H2O <=> Guanosine + Orthophosphate (R02148, EC 3.1.3.6). Catalysed by 5'/3'-nucleotidase: surE.
  Sulfate => Adenylyl sulfate. ATP + Sulfate <=> Diphosphate + Adenylyl sulfate (R00529, EC 2.7.7.4). Catalysed by bifunctional enzyme CysN/CysC: HH1059_25000; sulfate adenylyltransferase subunit 2: cysD (HH1059_24990).
  Adenylyl sulfate => 3'-Phosphoadenylyl sulfate. ATP + Adenylyl sulfate <=> ADP + 3'-Phosphoadenylyl sulfate (R00509, EC 2.7.1.25). Catalysed by adenylylsulfate kinase: cysC (HH1059_24960); bifunctional enzyme CysN/CysC: HH1059_25000.

[Modules complete in this genome]
  De novo purine biosynthesis, PRPP + glutamine => IMP (M00048)
  Adenine ribonucleotide biosynthesis, IMP => ADP,ATP (M00049)
  Guanine ribonucleotide biosynthesis, IMP => GDP,GTP (M00050)
  PRPP biosynthesis, ribose-5P => PRPP (M00005)
